Organism: Panicum hallii
Source: MapMan bin assignment (PLAZA 5.0)

Genes assigned to this bin (1):
- Pahal.9G011900

MapMan bin: Polyamine metabolism > cadaverine biosynthesis > lysine decarboxylase
Identifier: 8.3.1
Parent bin: Polyamine metabolism > cadaverine biosynthesis
